Menaquinone biosynthesis in Notoacmeibacter ruber

Class: Quinol/quinone metabolism. Proteins placed by automatic annotation (unreviewed entries).

Sub-pathway: menaquinol from 1,4-dihydroxy-2-naphthoate
Step 2 of 2: demethylmenaquinone methyltransferase (EC 2.1.1.163); 2-methoxy-6-polyprenyl-1,4-benzoquinol methylase (EC 2.1.1.201). Genes: ubiE (D8780_14435, A0A3L7JI12)
  a 2-demethylmenaquinol + S-adenosyl-L-methionine = a menaquinol + S-adenosyl-L-homocysteine + H(+) [RHEA:42640]
  a 2-methoxy-6-(all-trans-polyprenyl)benzene-1,4-diol + S-adenosyl-L-methionine = a 5-methoxy-2-methyl-3-(all-trans-polyprenyl)benzene-1,4-diol + S-adenosyl-L-homocysteine + H(+) [RHEA:28286]
